# Protein degradation > peptidase families > serine-type peptidase activities > chloroplast Clp-type protease complex > ClpP1/3-6 proteolytic core component

Organism: Galdieria sulphuraria
Source: MapMan bin assignment (Mercator4 X4, Ensembl Plants 39)

Genes assigned to this bin (2):
- Gasu_32500 (ATP-dependent Clp protease, protease subunit)
- Gasu_53360 (ATP-dependent Clp protease, protease subunit)

Identifier: 19.5.2.5.1
Parent bin: Protein degradation > peptidase families > serine-type peptidase activities > chloroplast Clp-type protease complex
